Organism: Solanum tuberosum
Source: MapMan bin assignment (PLAZA 5.0)

Genes assigned to this bin (1):
- LOC102588251 (ubiquitin-like-conjugating enzyme ATG10)

MapMan bin: Protein homeostasis > autophagy > phagophore expansion > ATG12-ATG5-ATG16 conjugation system > ATG12-conjugation E2 protein (ATG10)
Identifier: 19.3.3.3.4
Parent bin: Protein homeostasis > autophagy > phagophore expansion > ATG12-ATG5-ATG16 conjugation system
